MapMan bin: RNA processing > RNA modification > mRNA methylation > adenosine N6-methylation > adenosine N6-methyltransferase complex
Species: Chenopodium quinoa
Database: MapMan bin assignment (PLAZA 5.0)
Identifier: 16.5.8.1.1
Parent bin: RNA processing > RNA modification > mRNA methylation > adenosine N6-methylation
Child terms with annotated genes: RNA processing > RNA modification > mRNA methylation > adenosine N6-methylation > adenosine N6-methyltransferase complex > component MTA (2); RNA processing > RNA modification > mRNA methylation > adenosine N6-methylation > adenosine N6-methyltransferase complex > component MTB (2); RNA processing > RNA modification > mRNA methylation > adenosine N6-methylation > adenosine N6-methyltransferase complex > regulatory component FIP37 (4); RNA processing > RNA modification > mRNA methylation > adenosine N6-methylation > adenosine N6-methyltransferase complex > regulatory component VIR (2)

RNA processing > RNA modification > mRNA methylation > adenosine N6-methylation > adenosine N6-methyltransferase complex > component MTA (2):
LOC110732287 LOC110722755

RNA processing > RNA modification > mRNA methylation > adenosine N6-methylation > adenosine N6-methyltransferase complex > component MTB (2):
- LOC110729618 (methyltransferase-like protein 1)
- LOC110693840 (methyltransferase-like protein 1)

RNA processing > RNA modification > mRNA methylation > adenosine N6-methylation > adenosine N6-methyltransferase complex > regulatory component FIP37 (4):
- AUR62008171
- AUR62028748
- AUR62029932
- AUR62044439

RNA processing > RNA modification > mRNA methylation > adenosine N6-methylation > adenosine N6-methyltransferase complex > regulatory component VIR (2):
LOC110686836, LOC110716948
